Signaling by TGF-beta Receptor Complex

Organism: Sus scrofa
Source: Reactome R-SSC-170834; GO: transforming growth factor beta receptor signaling pathway (GO:0007179)

Inferred computationally, by protein orthology, from the curated human pathway; names of forms and residue numbers follow that pathway's proteins.

Part of: Signaling by TGFB family members
Child pathways:
- Transcriptional activity of SMAD2/SMAD3:SMAD4 heterotrimer
- TGF-beta receptor signaling in EMT (epithelial to mesenchymal transition)
- TGF-beta receptor signaling activates SMADs

PMID: 19648010

Genes (sub-pathways included) (74): A9X6R3, ARHGEF18, ATP1B4, BAMBI, CBL, CCNC, CCNK, CCNT1, CCNT2, CDK8, CDK9, CGN, E2F4, E2F5, F11R, FKBP1A, FURIN, HDAC1, ITGA8, ITGAV, ITGB1, ITGB3, ITGB5, ITGB6, LTBP1, LTBP3, LTBP4, MAPK1, MAPK3, MEN1, MTMR4, NCOR1, NCOR2, NEDD8, PARD3, PARD6A, PARP1, PMEPA1, PPM1A, PRKCZ, RBL1, RHOA, RNF111, RPS27A, SKI, SKIL, SMAD3, SMAD4, SMAD7, SMURF1, SMURF2, SNW1, SP1, STRAP, STUB1, TFDP1, TFDP2, TGFB1, TGFB2, TGFB3, TGFBR1, TGFBR2, TGFBR3, TGIF1, TGIF2, TRIM33, UBA52, UBC, UBE2D1, UBE2D3, UBE2M, USP9X, WWTR1, ZFYVE9